One subsystem of phaeogem Undaria pinnatifida, a genome-scale metabolic model of Undaria pinnatifida: 4 reactions and 28 genes.

1. 1.10.2.2-RXN
   a ubiquinol [cytosol] + 2 an oxidized c-type cytochrome [extracellular] -> 2 H+ [extracellular] + a ubiquinone [cytosol] + 2 a reduced c-type cytochrome [extracellular]
   Genes: (UNPIN0018CG0100) or (UNPIN0188CG0070) or (UNPIN0522CG0040)

2. cytochrome-c oxidase
   8 H+ [cytosol] + dioxygen [cytosol] + 4 a reduced c-type cytochrome [extracellular] -> 4 H+ [extracellular] + 2 H2O [cytosol] + 4 an oxidized c-type cytochrome [extracellular]
   Genes: (UNPIN0180CG0420) or (UNPIN1947CG0010) or (UNPIN0011CG0360) or (UNPIN0521CG0060)

3. NADH dehydrogenase (ubiquinone)
   H+ + a ubiquinone + NADH -> a ubiquinol + NAD+  (cytosol)
   Genes: (UNPIN0449CG0060) or (UNPIN0718CG0030) or (UNPIN0043CG0440) or (UNPIN0469CG0100) or (UNPIN0837CG0070) or (UNPIN0787CG0020) or (UNPIN0008CG0160) or (UNPIN0963CG0030) or (UNPIN0401CG0110) or (UNPIN0048CG0080) or (UNPIN3613CG0010) or (UNPIN0132CG0170) or (UNPIN0040CG0300) or (UNPIN0140CG0290) or (UNPIN0315CG0120) or (UNPIN0212CG0030)

4. succinate dehydrogenase (ubiquinone)
   a ubiquinone + succinate -> a ubiquinol + fumarate  (cytosol)
   Genes: (UNPIN1077CG0020) or (UNPIN0068CG0360) or (UNPIN0342CG0130) or (UNPIN0490CG0030) or (UNPIN0065CG0080)

Subsystem: aerobic respiration II (cytochrome c) (yeast)